Hexose metabolism in Flavobacterium gillisiae

Class: Carbohydrate metabolism. Proteins placed by automatic annotation (unreviewed entries).

Member: aldose 1-epimerase (EC 5.1.3.3). Genes: SAMN05443667_11285 (A0A1H4F8V1)
  alpha-D-glucose = beta-D-glucose [RHEA:10264]
